# Base excision repair - Melioribacter roseus
KEGG pathway mro03410
Organism: Melioribacter roseus (Prokaryotes > Bacteria > Ignavibacteriota > Melioribacter)
Derived from the reference map by orthology, which does not show that the pathway is active here.
Class: Genetic Information Processing > Replication and repair

Genes
MROS_1886: endonuclease III [K10773; EC 3.2.2.-, 4.2.99.18]
MROS_2256: HhH-GPD family protein [K10773; EC 3.2.2.-, 4.2.99.18]
MROS_0885: DNA-3-methyladenine glycosylase [K03652; EC 3.2.2.21]
MROS_0740: DNA-3-methyladenine glycosylase [K01247; EC 3.2.2.21]
MROS_1697: Bacteriophage-type DNA polymerase [K21929; EC 3.2.2.27]
MROS_1700: apurinic endonuclease Apn1 [K01151; EC 3.1.21.2]
MROS_2574: DNA polymerase I [K02335; EC 2.7.7.7]
MROS_0746: single-stranded-DNA-specific exonuclease RecJ [K07462; EC 3.1.-.-]
MROS_1743: DNA ligase, NAD-dependent [K01972; EC 6.5.1.2]
